Cellular respiration > oxidative phosphorylation > cytochrome c oxidase complex > accessory assembly components > component COX17
Calamus simplicifolius, MapMan bin assignment (PLAZA 5.0)

Identifier: 2.4.5.2.5
Parent bin: Cellular respiration > oxidative phosphorylation > cytochrome c oxidase complex > accessory assembly components

Genes assigned to this bin (1):
- CALSI_Maker00033197
